Organism: Spiribacter aquaticus. Proteins placed by automatic annotation (unreviewed entries).

Member: dTDP-4-dehydrorhamnose 3,5-epimerase (EC 5.1.3.13). Genes: rfbC (FPL11_06440, A0A557RHU0)
  dTDP-4-dehydro-6-deoxy-alpha-D-glucose = dTDP-4-dehydro-beta-L-rhamnose [RHEA:16969]
Member: dTDP-4-dehydrorhamnose reductase (EC 1.1.1.133). Genes: rfbD (FPL11_06430, A0A557RGN0)
  dTDP-beta-L-rhamnose + NADP(+) = dTDP-4-dehydro-beta-L-rhamnose + NADPH + H(+) [RHEA:21796]

Pathway: dTDP-L-rhamnose biosynthesis (carbohydrate biosynthesis) in Spiribacter aquaticus.
